Organism: Christiangramia echinicola. Proteins placed by automatic annotation (unreviewed entries).

Other members. Genes: efp (SAMN04488552_2824, A0A1H1RBE0)

Pathway: polypeptide chain elongation (protein biosynthesis) in Christiangramia echinicola.
